AGORA2 Veillonella denticariosi JCM 15641, a genome-scale metabolic model of Veillonella denticariosi JCM 15641: subsystems with one or two reactions

Glutathione metabolism
- L-cysteinylglycine + Water → L-cysteine + Glycine in the cytosol. Alanyl Aminopeptidase (Cys-Gly) (EC 3.4.11.1, 3.4.11.2, 3.4.11.23, 3.4.13.-, 3.4.13.18), encoded by VEHSUH05_RS02865 or VEHSUH05_RS06990 or VEHSUH05_RS01270.
- L-cysteinylglycine + L-glutamate → Reduced glutathione + Water in the cytosol. Gamma-glutamyltransferase (EC 2.3.2.2), no gene assigned.

Beta-alanine metabolism
- L-aspartate + proton → beta-alanine + Carbon dioxide in the cytosol. Aspartate 1-Decarboxylase (EC 4.1.1.11, 4.1.1.15), encoded by VEHSUH05_RS07080.

Aminobenzoate degradation
- Benzamide + Water → benzoate + Ammonium in the cytosol. Acylamide aminohydrolase (EC 3.5.1.4), encoded by VEHSUH05_RS01785.

Transport, extracellular
- Benzamide [extracellular space] ⇌ Benzamide [periplasm]. Benzamide diffusion extracellular to periplasm, no gene assigned.

Benzoate degradation
- 2-Carboxy-2,5-dihydro-5-oxofuran-2-acetate + proton → 5-Oxo-4,5-dihydrofuran-2-acetate + Carbon dioxide in the cytosol. 4-carboxymuconolactone decarboxylase (EC 4.1.1.44), encoded by VEHSUH05_RS04290 or VEHSUH05_RS04505.
- 5-Oxo-4,5-dihydrofuran-2-acetate + Water → 3-Oxoadipate + proton in the cytosol. 3-oxoadipate enol-lactone hydrolase (EC 3.1.1.24), encoded by VEHSUH05_RS03715.

Fructose and mannose metabolism
- D-Fructose 1-phosphate ⇌ Dihydroxyacetone phosphate + D-Glyceraldehyde in the cytosol. D-Fructose 1-Phosphate D-Glyceraldehyde-3-Phosphate-Lyase (EC 4.1.2.13), encoded by VEHSUH05_RS08140.

Nucleotide sugar metabolism
- dTTP + D-Glucose 1-phosphate + proton → dTDP-glucose(2-) + Diphosphate in the cytosol. Glucose-1-Phosphate Thymidylyltransferase (EC 2.7.7.24), no gene assigned.
- dTDP-glucose(2-) → dTDP-4-dehydro-6-deoxy-alpha-D-glucose(2-) + Water in the cytosol. DTDPglucose 4, 6-Dehydratase (EC 4.2.1.46), encoded by VEHSUH05_RS05880 or VEHSUH05_RS00145.

tRNA Charging
- L-Glutamyl-tRNA(Glu) + proton + Nicotinamide adenine dinucleotide phosphate - reduced → L-Glutamate 1-semialdehyde + Nicotinamide adenine dinucleotide phosphate + tRNA (Glu) in the cytosol. glutamyl-tRNA reductase (EC 1.2.1.70), encoded by VEHSUH05_RS02585.
- ATP + L-glutamate + tRNA (Glu) → AMP + L-Glutamyl-tRNA(Glu) + Diphosphate in the cytosol. Glutamyl-tRNA synthetase (EC 6.1.1.17), encoded by VEHSUH05_RS07450.

Miscellaneous
- Carbon dioxide + Water ⇌ proton + Bicarbonate in the cytosol. Carboxylic Acid Dissociation (EC 4.2.1.1), encoded by VEHSUH05_RS08960.

Biosynthesis of siderophore group nonribosomal peptides
- Water + Isochorismate → 2,3-Dihydro-2,3-dihydroxybenzoate + Pyruvate in the cytosol. isochorismatase (EC 3.3.2.1), encoded by VEHSUH05_RS00330.

Nitrogen metabolism
- Menaquinol 8 [cytosol] + 2 Nitric oxide [periplasm] ⇌ Water [periplasm] + Menaquinone 8 [cytosol] + Nitrous oxide [periplasm]. Nitrous-oxide:(acceptor) oxidoreductase (NO-forming), periplasmatic, no gene assigned.

Unassigned
- proton + Oxaloacetate → Carbon dioxide + Pyruvate in the cytosol. Oxaloacetate Decarboxylase (EC 1.1.1.38, 1.1.1.40, 4.1.1.-, 4.1.1.3), encoded by VEHSUH05_RS08605 or VEHSUH05_RS08600.

Oxidative phosphorylation
- Water + Diphosphate → proton + 2 hydrogenphosphate in the cytosol. Inorganic Diphosphatase (EC 3.6.1.1), encoded by VEHSUH05_RS07370.

Selenoamino acid metabolism
- ATP + Water + Selenide → AMP + hydrogenphosphate + Selenophosphate in the cytosol. Selenophosphate Synthase (EC 2.7.9.3), encoded by VEHSUH05_RS01470.

ROS detoxification
- Hydrogen peroxide + Reduced thioredoxin → 2 Water + Oxidized thioredoxin in the cytosol. hydrogen peroxide reductase (thioredoxin) (EC 1.11.1.7), encoded by VEHSUH05_RS08000 or VEHSUH05_RS08330.
- 2 Hydrogen peroxide → 2 Water + O2 in the cytosol. Hydrogen-Peroxide:Hydrogen-Peroxide Oxidoreductase Ec:1.11.1.6, encoded by VEHSUH05_RS04335.

Sulfur metabolism
- proton + Nicotinamide adenine dinucleotide phosphate - reduced + Oxidized thioredoxin ⇌ Nicotinamide adenine dinucleotide phosphate + Reduced thioredoxin in the cytosol. Thioredoxin reductase (EC 1.8.1.9), no gene assigned.